Acetyl-CoA biosynthesis in Zunongwangia mangrovi

Class: Metabolic intermediate biosynthesis. Proteins placed by automatic annotation (unreviewed entries).

Sub-pathway: acetyl-CoA from acetate
Step 1 of 2: acetate kinase (EC 2.7.2.1). Genes: ackA (SAMN04487907_10739, A0A1I1L3L5)
  acetate + ATP = acetyl phosphate + ADP [RHEA:11352]
Step 2 of 2: phosphate acetyltransferase (EC 2.3.1.8). Genes: SAMN04487907_10740 (A0A1I1L9I0)
  acetyl-CoA + phosphate = acetyl phosphate + CoA [RHEA:19521]
